A KEGG organism pathway
Organism: Dickeya fangzhongdai DSM 101947 (Prokaryotes > Bacteria > Enterobacteria > Dickeya)
Projected from a reference pathway through KEGG orthologs, so not all of it need apply to this organism.

## Reaction sequence 1
(1) Acetyl-CoA + Oxaloacetate <=> Citrate. Citrate + CoA <=> Acetyl-CoA + H2O + Oxaloacetate (R00351, EC 2.3.3.1). Catalysed by citrate synthase: gltA (CVE23_06845).
(2) Citrate <=> Isocitrate. Citrate <=> cis-Aconitate + H2O (R01325, EC 4.2.1.3). Catalysed by aconitate hydratase 2 / 2-methylisocitrate dehydratase: acnB (CVE23_15435), acnB (CVE23_18700); aconitate hydratase A / 2-methylisocitrate dehydratase: acnA (CVE23_13215). Then: Isocitrate <=> cis-Aconitate + H2O (R01900, EC 4.2.1.3). Catalysed by aconitate hydratase 2 / 2-methylisocitrate dehydratase: acnB; aconitate hydratase A / 2-methylisocitrate dehydratase: acnA. Alternatively: Citrate <=> Isocitrate (R01324, EC 4.2.1.3). Catalysed by aconitate hydratase 2 / 2-methylisocitrate dehydratase: acnB; aconitate hydratase A / 2-methylisocitrate dehydratase: acnA.
(3) Isocitrate => 2-Oxoglutarate. Isocitrate + NADP+ <=> Oxalosuccinate + NADPH + H+ (R01899, EC 1.1.1.42). Catalysed by isocitrate dehydrogenase: CVE23_12050. Then: Oxalosuccinate <=> 2-Oxoglutarate + CO2 (R00268, EC 1.1.1.42). Catalysed by isocitrate dehydrogenase: CVE23_12050. Alternatively: Isocitrate + NADP+ <=> 2-Oxoglutarate + CO2 + NADPH + H+ (R00267, EC 1.1.1.42). Catalysed by isocitrate dehydrogenase: CVE23_12050.
(4) 2-Oxoglutarate + Enzyme N6-(lipoyl)lysine => [Dihydrolipoyllysine-residue succinyltransferase] S-succinyldihydrolipoyllysine. 2-Oxoglutarate + Thiamin diphosphate <=> 3-Carboxy-1-hydroxypropyl-ThPP + CO2 (R00621, EC 1.2.4.2). Catalysed by 2-oxoglutarate dehydrogenase E1 component: CVE23_06870. Then: 3-Carboxy-1-hydroxypropyl-ThPP + Enzyme N6-(lipoyl)lysine <=> [Dihydrolipoyllysine-residue succinyltransferase] S-succinyldihydrolipoyllysine + Thiamin diphosphate (R03316, EC 1.2.4.2). Catalysed by 2-oxoglutarate dehydrogenase E1 component: CVE23_06870. Alternatively: 2-Oxoglutarate + Enzyme N6-(lipoyl)lysine <=> [Dihydrolipoyllysine-residue succinyltransferase] S-succinyldihydrolipoyllysine + CO2 (R01700, EC 1.2.4.2). Catalysed by 2-oxoglutarate dehydrogenase E1 component: CVE23_06870.
(5) [Dihydrolipoyllysine-residue succinyltransferase] S-succinyldihydrolipoyllysine <=> Succinyl-CoA + Enzyme N6-(dihydrolipoyl)lysine. Succinyl-CoA + Enzyme N6-(dihydrolipoyl)lysine <=> CoA + [Dihydrolipoyllysine-residue succinyltransferase] S-succinyldihydrolipoyllysine (R02570, EC 2.3.1.61). Catalysed by 2-oxoglutarate dehydrogenase E2 component (dihydrolipoamide succinyltransferase): CVE23_06875.
(6) Enzyme N6-(dihydrolipoyl)lysine <=> Enzyme N6-(lipoyl)lysine. Enzyme N6-(dihydrolipoyl)lysine + NAD+ <=> Enzyme N6-(lipoyl)lysine + NADH + H+ (R07618, EC 1.8.1.4). Catalysed by dihydrolipoyl dehydrogenase: lpdA (CVE23_18730).
(7) Succinyl-CoA <=> Succinate. ATP + Succinate + CoA <=> ADP + Orthophosphate + Succinyl-CoA (R00405, EC 6.2.1.5). Catalysed by succinyl-CoA synthetase alpha subunit: CVE23_06885; succinyl-CoA synthetase beta subunit: CVE23_06880.
(8) Succinate <=> Fumarate. Quinone + Succinate <=> Hydroquinone + Fumarate (R02164, EC 1.3.5.1). Catalysed by succinate dehydrogenase flavoprotein subunit: CVE23_06860; succinate dehydrogenase iron-sulfur subunit: sdhB (CVE23_06865); succinate dehydrogenase cytochrome b subunit: CVE23_06850; succinate dehydrogenase membrane anchor subunit: sdhD (CVE23_06855); succinate dehydrogenase flavoprotein subunit: CVE23_19910; succinate dehydrogenase iron-sulfur subunit: CVE23_19915; succinate dehydrogenase subunit C: CVE23_19920; succinate dehydrogenase subunit D: CVE23_19925.
(9) Fumarate <=> (S)-Malate. (S)-Malate <=> Fumarate + H2O (R01082, EC 4.2.1.2). Catalysed by fumarate hydratase, class I: CVE23_04690; fumarate hydratase, class II: fumC (CVE23_11190).
(10) (S)-Malate => Oxaloacetate. (S)-Malate + NAD+ <=> Oxaloacetate + NADH + H+ (R00342, EC 1.1.1.37). Catalysed by malate dehydrogenase: CVE23_03500. Alternatively: (S)-Malate + Quinone <=> Oxaloacetate + Hydroquinone (R00361, EC 1.1.5.4). Catalysed by malate dehydrogenase (quinone): mqo (CVE23_15035).

## Reaction sequence 2
(1) Pyruvate + Thiamin diphosphate => 2-(alpha-Hydroxyethyl)thiamine diphosphate. Pyruvate + Thiamin diphosphate <=> 2-(alpha-Hydroxyethyl)thiamine diphosphate + CO2 (R00014, EC 1.2.4.1). Catalysed by pyruvate dehydrogenase E1 component: aceE (CVE23_18740).
(2) 2-(alpha-Hydroxyethyl)thiamine diphosphate + Enzyme N6-(lipoyl)lysine <=> [Dihydrolipoyllysine-residue acetyltransferase] S-acetyldihydrolipoyllysine + Thiamin diphosphate (R03270, EC 1.2.4.1). Catalysed by pyruvate dehydrogenase E1 component: aceE.
(3) [Dihydrolipoyllysine-residue acetyltransferase] S-acetyldihydrolipoyllysine <=> Acetyl-CoA + Enzyme N6-(dihydrolipoyl)lysine. Acetyl-CoA + Enzyme N6-(dihydrolipoyl)lysine <=> CoA + [Dihydrolipoyllysine-residue acetyltransferase] S-acetyldihydrolipoyllysine (R02569, EC 2.3.1.12). Catalysed by pyruvate dehydrogenase E2 component (dihydrolipoyllysine-residue acetyltransferase): aceF (CVE23_18735).
  Alternative to steps 1-3: Pyruvate => Acetyl-CoA. Pyruvate + CoA + NAD+ <=> Acetyl-CoA + CO2 + NADH + H+ (R00209, EC 1.2.1.104). Catalysed by pyruvate dehydrogenase E1 component: aceE; dihydrolipoyl dehydrogenase: lpdA; pyruvate dehydrogenase E2 component (dihydrolipoyllysine-residue acetyltransferase): aceF. Alternatively: 2 Reduced ferredoxin + Acetyl-CoA + CO2 + 2 H+ <=> 2 Oxidized ferredoxin + Pyruvate + CoA (R01196, EC 1.2.7.1). Catalysed by pyruvate-ferredoxin/flavodoxin oxidoreductase: nifJ (CVE23_04120), nifJ (CVE23_09225), nifJ (CVE23_19800). Alternatively: Pyruvate + CoA + Oxidized flavodoxin <=> Acetyl-CoA + CO2 + Reduced flavodoxin (R10866, EC 1.2.8.1). Catalysed by pyruvate-ferredoxin/flavodoxin oxidoreductase: nifJ.
(4) Enzyme N6-(dihydrolipoyl)lysine <=> Enzyme N6-(lipoyl)lysine. Reaction R07618 (lpdA), as in step 6 of reaction sequence 1.

## Further reactions
  Oxaloacetate => Phosphoenolpyruvate. ATP + Oxaloacetate <=> ADP + Phosphoenolpyruvate + CO2 (R00341, EC 4.1.1.49). Catalysed by phosphoenolpyruvate carboxykinase (ATP): pckA (CVE23_20585).

## Compounds on the reference map, across all species
Pyruvate; Acetyl-CoA; 2-Oxoglutarate; Oxaloacetate; Succinate; Thiamin diphosphate; Phosphoenolpyruvate; Succinyl-CoA; Fumarate; (S)-Malate; Citrate; Isocitrate; cis-Aconitate; 2-(alpha-Hydroxyethyl)thiamine diphosphate; Oxalosuccinate; 3-Carboxy-1-hydroxypropyl-ThPP; Enzyme N6-(lipoyl)lysine; Enzyme N6-(dihydrolipoyl)lysine; [Dihydrolipoyllysine-residue succinyltransferase] S-succinyldihydrolipoyllysine; [Dihydrolipoyllysine-residue acetyltransferase] S-acetyldihydrolipoyllysine

The pathway described above: Citrate cycle (TCA cycle) - Dickeya fangzhongdai DSM 101947
KEGG pathway dfn00020
Class: Metabolism > Carbohydrate metabolism

The citrate cycle (TCA cycle, Krebs cycle) is an important aerobic pathway for the final steps of the oxidation of carbohydrates and fatty acids. The cycle starts with acetyl-CoA, the activated form of acetate, derived from glycolysis and pyruvate oxidation for carbohydrates and from beta oxidation of fatty acids. The two-carbon acetyl group in acetyl-CoA is transferred to the four-carbon compound of oxaloacetate to form the six-carbon compound of citrate. In a series of reactions two carbons in citrate are oxidized to CO2 and the reaction pathway supplies NADH for use in the oxidative phosphorylation and other metabolic processes. The pathway also supplies important precursor metabolites including 2-oxoglutarate. At the end of the cycle the remaining four-carbon part is transformed back to oxaloacetate. According to the genome sequence data, many organisms seem to lack genes for the full cycle, but contain genes for specific segments.

## Modules complete in this genome
  Citrate cycle, first carbon oxidation, oxaloacetate => 2-oxoglutarate (M00010)
  Citrate cycle, second carbon oxidation, 2-oxoglutarate => oxaloacetate (M00011)
  Gluconeogenesis, oxaloacetate => fructose-6P (M00003)
  Citrate cycle (TCA cycle, Krebs cycle) (M00009)
  Pyruvate oxidation, pyruvate => acetyl-CoA (M00307)

## Related pathways
  Glycolysis / Gluconeogenesis; Ascorbate and aldarate metabolism; Fatty acid biosynthesis; Fatty acid degradation; Oxidative phosphorylation; Arginine biosynthesis; Alanine, aspartate and glutamate metabolism; Valine, leucine and isoleucine degradation; Tyrosine metabolism; D-Amino acid metabolism; Glyoxylate and dicarboxylate metabolism
